# C5-Branched dibasic acid metabolism - Candidatus Protofrankia datiscae
KEGG pathway fsy00660
Organism: Candidatus Protofrankia datiscae (Prokaryotes > Bacteria > Actinomycetota > Protofrankia)
Genes are placed on KEGG's reference pathway by orthology. The organism may not use every step.
Class: Metabolism > Carbohydrate metabolism

Isoleucine biosynthesis, pyruvate => 2-oxobutanoate (module M00535, partly present):
Step 1: Pyruvate => (R)-2-Methylmalate. Reaction R07399. No gene is listed for this step.
Step 2: (R)-2-Methylmalate <=> 2-Methylmaleate. (R)-2-Methylmalate <=> 2-Methylmaleate + H2O (R03896, EC 4.2.1.35). Catalysed by 3-isopropylmalate/(R)-2-methylmalate dehydratase large subunit: FsymDg_3707; 3-isopropylmalate/(R)-2-methylmalate dehydratase small subunit: FsymDg_3706.
Step 3: 2-Methylmaleate <=> D-erythro-3-Methylmalate. 2-Methylmaleate + H2O <=> D-erythro-3-Methylmalate (R03898, EC 4.2.1.35). Catalysed by 3-isopropylmalate/(R)-2-methylmalate dehydratase large subunit: FsymDg_3707; 3-isopropylmalate/(R)-2-methylmalate dehydratase small subunit: FsymDg_3706.
Step 4: D-erythro-3-Methylmalate <=> 2-Oxobutanoate. 2-Oxobutanoate + CO2 + NADH + H+ <=> D-erythro-3-Methylmalate + NAD+ (R00994, EC 1.1.1.85). Catalysed by 3-isopropylmalate dehydrogenase: FsymDg_3754.

Further reactions:
- Pyruvate => (S)-2-Acetolactate. (S)-2-Acetolactate + CO2 <=> 2 Pyruvate (R00226, EC 2.2.1.6). Catalysed by acetolactate synthase I/II/III large subunit: FsymDg_3762; acetolactate synthase I/III small subunit: FsymDg_3761.
- Propanoyl-CoA + Glyoxylate <=> L-erythro-3-Methylmalyl-CoA (R00934, EC 4.1.3.24). Catalysed by malyl-CoA/(S)-citramalyl-CoA lyase: FsymDg_0509.
- Itaconate <=> Itaconyl-CoA. ATP + Itaconate + CoA <=> ADP + Orthophosphate + Itaconyl-CoA (R02404, EC 6.2.1.5). Catalysed by succinyl-CoA synthetase alpha subunit: FsymDg_3893; succinyl-CoA synthetase beta subunit: FsymDg_3894.
- (3S)-Citramalyl-CoA <=> Pyruvate. (3S)-Citramalyl-CoA <=> Acetyl-CoA + Pyruvate (R00237, EC 4.1.3.25). Catalysed by malyl-CoA/(S)-citramalyl-CoA lyase: FsymDg_0509.
